# RNA processing > pre-mRNA splicing > U2-type-intron-specific major spliceosome > U5 small nuclear ribonucleoprotein particle (snRNP)

Organism: Erigeron canadensis
Source: MapMan bin assignment (PLAZA 5.0)

RNA processing > pre-mRNA splicing > U2-type-intron-specific major spliceosome > U5 small nuclear ribonucleoprotein particle (snRNP) > protein factor (U5-15kDa/YLS8) (1):
ECA234G1187

RNA processing > pre-mRNA splicing > U2-type-intron-specific major spliceosome > U5 small nuclear ribonucleoprotein particle (snRNP) > protein factor (SNU114/U5-116kDa) (2):
- ECA234G0529
- ECA247G0982

RNA processing > pre-mRNA splicing > U2-type-intron-specific major spliceosome > U5 small nuclear ribonucleoprotein particle (snRNP) > protein factor (snRNP40/U5-40kDa) (1):
- ECA240G0264

RNA processing > pre-mRNA splicing > U2-type-intron-specific major spliceosome > U5 small nuclear ribonucleoprotein particle (snRNP) > protein factor (PRPF8/SUS2) (2):
- ECA246G5065
- ECA247G2936

RNA processing > pre-mRNA splicing > U2-type-intron-specific major spliceosome > U5 small nuclear ribonucleoprotein particle (snRNP) > protein factor (PRPF6/PRP1/STA1) (1):
- ECA248G1946

Identifier: 16.2.1.4
Parent bin: RNA processing > pre-mRNA splicing > U2-type-intron-specific major spliceosome
Child terms with annotated genes: RNA processing > pre-mRNA splicing > U2-type-intron-specific major spliceosome > U5 small nuclear ribonucleoprotein particle (snRNP) > protein factor (U5-15kDa/YLS8) (1); RNA processing > pre-mRNA splicing > U2-type-intron-specific major spliceosome > U5 small nuclear ribonucleoprotein particle (snRNP) > protein factor (SNU114/U5-116kDa) (2); RNA processing > pre-mRNA splicing > U2-type-intron-specific major spliceosome > U5 small nuclear ribonucleoprotein particle (snRNP) > protein factor (snRNP40/U5-40kDa) (1); RNA processing > pre-mRNA splicing > U2-type-intron-specific major spliceosome > U5 small nuclear ribonucleoprotein particle (snRNP) > protein factor (PRPF8/SUS2) (2); RNA processing > pre-mRNA splicing > U2-type-intron-specific major spliceosome > U5 small nuclear ribonucleoprotein particle (snRNP) > protein factor (PRPF6/PRP1/STA1) (1)
